Pathway: Thiamine metabolism - Pituophis catenifer annectens (San Diego gophersnake)
KEGG pathway pcae00730
Organism: Pituophis catenifer annectens (San Diego gophersnake) (Eukaryotes > Animals > Reptiles > Squamata)
Genes are placed on KEGG's reference pathway by orthology. The organism may not use every step.
Class: Metabolism > Metabolism of cofactors and vitamins

## Reactions
- Thiamin monophosphate => Thiamine. Thiamin monophosphate + H2O <=> Thiamine + Orthophosphate (R02135, EC 3.1.3.1). Catalysed by alkaline phosphatase: ALPL (139326170).
- Thiamin diphosphate => Thiamin monophosphate. Thiamin diphosphate + H2O <=> Thiamin monophosphate + Orthophosphate (R00615, EC 3.6.1.15). Catalysed by nucleoside-triphosphatase: NTPCR (139321918).
- Thiamin triphosphate => Thiamin diphosphate. Thiamin triphosphate + H2O <=> Thiamin diphosphate + Orthophosphate (R00618, EC 3.6.1.28). Catalysed by thiamine-triphosphatase: THTPA (139324677).
- Thiamin diphosphate => Thiamin triphosphate. Thiamin diphosphate + ADP <=> Thiamin triphosphate + AMP (R11319, EC 2.7.4.3). Catalysed by adenylate kinase: AK7 (139308103), 139310298, AK5 (139313956), AK4 (139313987), 139319676, AK2 (139321030), AK1 (139325625), AK8 (139325744).
- [Enzyme]-cysteine + L-Cysteine => [Enzyme]-S-sulfanylcysteine. [Enzyme]-cysteine + L-Cysteine <=> [Enzyme]-S-sulfanylcysteine + L-Alanine (R07460, EC 2.8.1.7). Catalysed by cysteine desulfurase: NFS1 (139315388).
